MapMan bin: RNA biosynthesis > RNA polymerase II-dependent transcription > transcription co-activation > MEDIATOR complex > head module > component MED28
Species: Cardamine hirsuta
Database: MapMan bin assignment (PLAZA 5.0)
Identifier: 15.3.4.4.1.9
Parent bin: RNA biosynthesis > RNA polymerase II-dependent transcription > transcription co-activation > MEDIATOR complex > head module

Genes assigned to this bin (1):
- CARHR162730
